5,6,7,8-tetrahydromethanopterin biosynthesis in Methanosarcina barkeri MS

Class: Cofactor biosynthesis. Proteins placed by automatic annotation (unreviewed entries).

Member: dihydroneopterin aldolase (EC 4.1.2.25). Genes: mptD (MSBRM_0122, A0A0E3QPH2)
  7,8-dihydroneopterin = 6-hydroxymethyl-7,8-dihydropterin + glycolaldehyde [RHEA:10540]
Member: 2-amino-4-hydroxy-6-hydroxymethyldihydropteridine diphosphokinase (EC 2.7.6.3). Genes: mptE (MSBRM_0990, A0A0E3QTG4)
  6-hydroxymethyl-7,8-dihydropterin + ATP = (7,8-dihydropterin-6-yl)methyl diphosphate + AMP + H(+) [RHEA:11412]
Member: GTP cyclohydrolase IV (EC 3.5.4.39). Genes: mptA (MSBRM_3385, A0A0E3QXK3)
  GTP + H2O = 7,8-dihydroneopterin 2',3'-cyclic phosphate + formate + diphosphate + H(+) [RHEA:25860]
Member: beta-ribofuranosylphenol 5'-phosphate synthase (EC 2.4.2.54). Genes: MSBRM_3298 (A0A0E3LPC8), MSBRM_0510 (A0A0E3QQR5)
  5-phospho-alpha-D-ribose 1-diphosphate + 4-hydroxybenzoate + H(+) = 4-(beta-D-ribofuranosyl)phenol 5'-phosphate + CO2 + diphosphate [RHEA:48556]
